[NiFe] hydrogenase maturation in Mixta intestinalis

Class: Protein modification. Proteins placed by automatic annotation (unreviewed entries).

Member. Genes: hypF (C7M51_00237, A0A6P1PVF8)
  C-terminal L-cysteinyl-[HypE protein] + carbamoyl phosphate + ATP + H2O = C-terminal S-carboxamide-L-cysteinyl-[HypE protein] + AMP + phosphate + diphosphate + H(+) [RHEA:55636]
